Pathway: Motor proteins - Bipolaris oryzae
KEGG pathway bor04814
Organism: Bipolaris oryzae (Eukaryotes > Fungi > Ascomycetes > Dothideomycetes)
Genes are placed on KEGG's reference pathway by orthology. The organism may not use every step.
Class: Cellular Processes > Cell motility

Genes
COCMIDRAFT_6673: hypothetical protein [K10413]
COCMIDRAFT_6389: hypothetical protein [K10415]
COCMIDRAFT_84210: hypothetical protein [K10416]
COCMIDRAFT_94569: hypothetical protein [K10418]
COCMIDRAFT_964: hypothetical protein [K10419]
COCMIDRAFT_1235: hypothetical protein [K10420]
COCMIDRAFT_106429: hypothetical protein [K10426]
COCMIDRAFT_36673: hypothetical protein [K10427]
COCMIDRAFT_85229: hypothetical protein [K10428]
COCMIDRAFT_38433: hypothetical protein [K16575]
COCMIDRAFT_2398: hypothetical protein [K10365]
COCMIDRAFT_31755: hypothetical protein [K07374]
COCMIDRAFT_99622: hypothetical protein [K07374]
COCMIDRAFT_22296: hypothetical protein [K07375]
COCMIDRAFT_36688: hypothetical protein [K10389]
COCMIDRAFT_86606: hypothetical protein [K10392]
COCMIDRAFT_89327: hypothetical protein [K10398]
COCMIDRAFT_8174: hypothetical protein [K11498]
COCMIDRAFT_81626: hypothetical protein [K10401]
COCMIDRAFT_96474: hypothetical protein [K10405; EC 5.6.1.4]
COCMIDRAFT_86407: hypothetical protein [K10356]
COCMIDRAFT_3791: hypothetical protein [K10357]
COCMIDRAFT_36596: hypothetical protein [K10355]
COCMIDRAFT_27033: hypothetical protein [K17945]
